Pathway: Sulfur relay system - Paenibacillus ihbetae
KEGG pathway pib04122
Organism: Paenibacillus ihbetae (Prokaryotes > Bacteria > Bacilli > Paenibacillus)
The steps and any description are KEGG's general ones. This genome's genes are matched to them by orthology.
Only part of this genome's gene assignments is listed here.
Class: Genetic Information Processing > Folding, sorting and degradation

Interactions and regulation (reference wiring, genes placed by orthology)
Key: -> activation, -| inhibition, => induced expression, =| repressed expression, --- binding, -+- dissociation, ..> indirect effect, -/- lost interaction, ... state change.
BBD41_05985 [iscS]/BBD41_06875 [iscS] -> BBD41_20750 [TST]/BBD41_28250 [TST]
BBD41_20830 [moaX] -> BBD41_20830 [moaX]
BBD41_05985 [iscS]/BBD41_06875 [iscS] -> BBD41_05980 [thiI]

Genes
BBD41_06895: tRNA 2-thiouridine(34) synthase MnmA [K00566; EC 2.8.1.13]
BBD41_20750: 3-mercaptopyruvate sulfurtransferase [K01011; EC 2.8.1.1, 2.8.1.2]
BBD41_28250: 3-mercaptopyruvate sulfurtransferase [K01011; EC 2.8.1.1, 2.8.1.2]
BBD41_05980: tRNA 4-thiouridine(8) synthase ThiI [K03151; EC 2.8.1.4]
BBD41_19460: molybdenum cofactor biosynthesis protein C [K03637; EC 4.6.1.17]
BBD41_25040: molybdenum cofactor biosynthesis protein [K03638; EC 2.7.7.75]
BBD41_16250: cyclic pyranopterin phosphate synthase [K03639; EC 4.1.99.22]
BBD41_19465: molybdenum cofactor biosynthesis protein [K03831; EC 2.7.7.75]
BBD41_05985: cysteine desulfurase [K04487; EC 2.8.1.7]
BBD41_06875: cysteine desulfurase NifS [K04487; EC 2.8.1.7]
BBD41_20830: molybdopterin converting factor [K21142; EC 2.8.1.12]
